MapMan bin: Protein biosynthesis > ribosome biogenesis > large ribosomal subunit (LSU) > LSU processome > pre-60S ribosomal subunit nuclear assembly > assembly factor (SSF1)
Species: Vaccinium macrocarpon
Database: MapMan bin assignment (PLAZA 5.0)
Identifier: 17.1.2.2.1.1
Parent bin: Protein biosynthesis > ribosome biogenesis > large ribosomal subunit (LSU) > LSU processome > pre-60S ribosomal subunit nuclear assembly

Genes assigned to this bin (1):
- vmacro15009
